FMN biosynthesis in Bacillus timonensis

Class: Cofactor biosynthesis. Proteins placed by automatic annotation (unreviewed entries).

Sub-pathway: FMN from riboflavin (ATP route)
Step 1 of 1: riboflavin kinase (EC 2.7.1.26); FAD synthase (EC 2.7.7.2). Genes: ribF (E1I69_04375, A0A4S3PY56)
  riboflavin + ATP = FMN + ADP + H(+) [RHEA:14357]
  FMN + ATP + H(+) = FAD + diphosphate [RHEA:17237]
